Organism: Magnolia biondii
Source: MapMan bin assignment (PLAZA 5.0)

Genes assigned to this bin (4):
MBI18_g10474_MAGBIO, MBI18_g10479_MAGBIO, MBI18_g10480_MAGBIO, MBI18_g45178_MAGBIO

MapMan bin: Protein modification > ADP-ribosylation > protein ADP-ribosyltransferase (PARP)
Identifier: 18.5.1
Parent bin: Protein modification > ADP-ribosylation
